UMP biosynthesis via de novo pathway in Thiomicrorhabdus sediminis

Class: Pyrimidine metabolism. Proteins placed by automatic annotation (unreviewed entries).

Sub-pathway: (S)-dihydroorotate from bicarbonate
Step 1 of 3: carbamoyl-phosphate synthase (glutamine-hydrolyzing) (EC 6.3.5.5); glutaminase (EC 3.5.1.2). Genes: carA (FE785_04660, A0A4P9K4Q7)
  hydrogencarbonate + L-glutamine + 2 ATP + H2O = carbamoyl phosphate + L-glutamate + 2 ADP + phosphate + 2 H(+) [RHEA:18633]
  L-glutamine + H2O = L-glutamate + NH4(+) [RHEA:15889]
Step 1 of 3: carbamoyl-phosphate synthase (glutamine-hydrolyzing) (EC 6.3.5.5); carbamoyl-phosphate synthase (ammonia) (EC 6.3.4.16). Genes: carB (FE785_04665, A0A4P9K4S6)
  hydrogencarbonate + L-glutamine + 2 ATP + H2O = carbamoyl phosphate + L-glutamate + 2 ADP + phosphate + 2 H(+) [RHEA:18633]
  hydrogencarbonate + NH4(+) + 2 ATP = carbamoyl phosphate + 2 ADP + phosphate + 2 H(+) [RHEA:18029]
Step 2 of 3: aspartate carbamoyltransferase (EC 2.1.3.2). Genes: pyrB (FE785_09465, A0A4P9K737)
  carbamoyl phosphate + L-aspartate = N-carbamoyl-L-aspartate + phosphate + H(+) [RHEA:20013]

Sub-pathway: UMP from orotate
Step 1 of 2: orotate phosphoribosyltransferase (EC 2.4.2.10). Genes: pyrE (FE785_09710, A0A4P9K704)
  orotidine 5'-phosphate + diphosphate = orotate + 5-phospho-alpha-D-ribose 1-diphosphate [RHEA:10380]
Step 2 of 2: orotidine-5'-phosphate decarboxylase (EC 4.1.1.23). Genes: pyrF (FE785_05445, A0A4V1HHT2)
  orotidine 5'-phosphate + H(+) = UMP + CO2 [RHEA:11596]

Not placed at a step:
Member. Genes: pyrD (FE785_09955, A0A4P9K739)
  (S)-dihydroorotate + A = orotate + AH2 [RHEA:18073]
